Gut microbiome atlas model msp_0018: One carbon pool by folate
Organism: Eisenbergiella massiliensis (metagenomic species pangenome msp_0018)
16 reactions.
The model file names no subsystems; reactions are grouped by the subsystem or pathway that their identifiers have in BiGG, VMH, KEGG or MetaCyc, so a group may be only a fragment of its pathway.

1. 5,6,7,8-Tetrahydrofolate:NAD+ oxidoreductase (rxn00684), EC 1.5.1.3
   NADH + H+ + Dihydrofolate => NAD + Tetrahydrofolate  (cytosol)

2. Formate:tetrahydrofolate ligase (ADP-forming) (rxn00690), EC 3.5.4.9, 6.3.4.3
   ATP + Formate + Tetrahydrofolate => ADP + Phosphate + 10-Formyltetrahydrofolate  (cytosol)

3. 5,10-Methenyltetrahydrofolate 5-hydrolase(decyclizing) (rxn01211), EC 3.5.4.9, 6.3.4.3
   H2O + 5-10-Methenyltetrahydrofolate <=> H+ + 10-Formyltetrahydrofolate  (cytosol)

4. 10-Formyltetrahydrofolate:L-methionyl-tRNA N-formyltransferase (rxn06538), EC 2.1.2.9
   10-Formyltetrahydrofolate + L-Methionyl-tRNA => H+ + Tetrahydrofolate + N-Formylmethionyl-tRNA  (cytosol)

5. dihydrofolate reductase (rxn12649), EC 1.5.1.3
   2 NADP + Tetrahydrofolate => 2 NADPH + 2 H+ + Folate  (cytosol)

6. 5,6,7,8-Tetrahydrofolate:NAD+ oxidoreductase (rxn14120), EC 1.5.1.3
   2 NAD + Tetrahydrofolate <=> 2 NADH + 2 H+ + Folate  (cytosol)

7. 5,6,7,8-Tetrahydrofolate:NADP+ oxidoreductase (rxn00686), EC 1.5.1.3
   NADPH + H+ + Dihydrofolate => NADP + Tetrahydrofolate  (cytosol)

8. 5,10-methylenetetrahydrofolate:NADP+ oxidoreductase (rxn00907), EC 1.5.1.5
   NADP + 5-10-Methylenetetrahydrofolate <=> NADPH + 5-10-Methenyltetrahydrofolate  (cytosol)

9. S-Aminomethyldihydrolipoylprotein:(6S)-tetrahydrofolate (rxn01652), EC 2.1.2.10
   H2O + 5-10-Methenyltetrahydrofolate <=> H+ + 5-Formyltetrahydrofolate  (cytosol)

10. 5-Formyltetrahydrofolate cyclo-ligase (ADP-forming) (rxn01653), EC 6.3.3.2
   ATP + 5-Formyltetrahydrofolate => ADP + Phosphate + 5-10-Methenyltetrahydrofolate  (cytosol)

11. rxn03005, EC 2.1.2.2
   H2O + 5-10-Methenyltetrahydrofolate + GAR => 2 H+ + Tetrahydrofolate + N-Formyl-GAR  (cytosol)

12. 5-methyltetrahydrofolate:NADP+ oxidoreductase (rxn00910), EC 1.5.1.20, 1.7.99.5
   NADPH + H+ + 5-10-Methylenetetrahydrofolate => NADP + 5-Methyltetrahydrofolate  (cytosol)

13. Dihydrofolate:NAD+ oxidoreductase (rxn01601), EC 1.5.1.3
   NAD + Dihydrofolate => NADH + H+ + Folate  (cytosol)

14. Dihydrofolate:NADP+ oxidoreductase (rxn01602), EC 1.5.1.3
   NADP + Dihydrofolate => NADPH + H+ + Folate  (cytosol)

15. 5-Formiminotetrahydrofolate ammonia-lyase (cyclizing) (rxn01654), EC 4.3.1.4
   2 H+ + 5-Formiminotetrahydrofolate => NH3 + 5-10-Methenyltetrahydrofolate  (cytosol)

16. 5-methyltetrahydrofolate:NAD+ oxidoreductase (rxn04954), EC 1.5.1.20
   NADH + H+ + 5-10-Methylenetetrahydrofolate => NAD + 5-Methyltetrahydrofolate  (cytosol)